Pathway: Acarbose and validamycin biosynthesis - Clostridium gelidum
KEGG pathway cgel00525
Organism: Clostridium gelidum (Prokaryotes > Bacteria > Clostridia > Clostridium)
Projected from a reference pathway through KEGG orthologs, so not all of it need apply to this organism.
Class: Metabolism > Biosynthesis of other secondary metabolites

## Reactions
* D-Glucose 1-phosphate => dTDP-glucose. dTTP + D-Glucose 1-phosphate <=> Diphosphate + dTDP-glucose (R02328, EC 2.7.7.24). Catalysed by glucose-1-phosphate thymidylyltransferase: psyc5s11_31500, psyc5s11_31520.
* dTDP-glucose => dTDP-4-oxo-6-deoxy-D-glucose. dTDP-glucose <=> dTDP-4-oxo-6-deoxy-D-glucose + H2O (R06513, EC 4.2.1.46). Catalysed by dTDP-glucose 4,6-dehydratase: spsJ (psyc5s11_31470).

## Compounds on the reference map, across all species
D-Glucose 1-phosphate; dTDP-glucose; dTDP-4-amino-4,6-dideoxy-D-glucose; Acarbose; dTDP-4-oxo-6-deoxy-D-glucose; Validamycin A; 2-epi-5-epi-Valiolone; 2-epi-5-epi-Valiolone 7-phosphate; 5-epi-Valiolone 7-phosphate; 5-epi-Valiolone; 2-Keto-5-epi-valiolone; Valienone; Valienone 7-phosphate; Salbostatin; Cetoniacytone A; Validoxylamine A; alpha-D-Sedoheptulopyranose 7-phosphate; Acarbose 7IV-phosphate; 5-epi-Valiolol 7-phosphate; 1-epi-Valienol 7-phosphate; 1,7-Diphospho-1-epi-valienol; NDP-1-epi-valienol 7-phosphate; dTDP-acarviose-7-phosphate; 1-epi-Valienol 1-phosphate; NDP-1-epi-valienol; Salbostatin 6'-phosphate; Validamine 7-phosphate; Validone 7-phosphate; Validoxylamine A 7'-phosphate; 2-Amino-5-epi-valiolone; 2-Aminovalienone; Cetoniacytone B; Validamycin B; Valienol 1-phosphate; GDP-valienol; Valienol 7-phosphate

## Related pathways
* Pentose phosphate pathway; Amino sugar and nucleotide sugar metabolism
